A KEGG organism pathway
Organism: Oncorhynchus masou masou (cherry salmon) (Eukaryotes > Animals > Fishes > other Teleostei) (part 1 of 2)
Derived from the reference map by orthology, which does not show that the pathway is active here.

Interactions and regulation (reference wiring, genes placed by orthology):
  slc8a3 group (slc8a3, slc8a1a, slc8a2b, 135507545 [SLC8A], 135510253 [SLC8A], 135511141 [SLC8A], 135512236 [SLC8A], 135520847 [SLC8A], 135550421 [SLC8A], 135550840 [SLC8A], 135552732 [SLC8A]) is linked to Sodium cation and Calcium cation (relation type not given).
  Calcium cation is linked to plcd3b group (plcd3b, plcd1a, plcd4b, 135519752 [PLCD], 135522973 [PLCD], 135538726 [PLCD], 135542514 [PLCD], 135555766 [PLCD]) and mcu (relation type not given).
  plcd3b group is linked to 135539913 [ITPR1] group (135539913 [ITPR1], 135540212 [ITPR1], 135541877 [ITPR1], 135542154 [ITPR1], 135509197 [ITPR2], 135524242 [ITPR2], 135504404 [ITPR3], 135527795 [ITPR3]) via D-myo-Inositol 1,4,5-trisphosphate.
  plcd3b group is linked to 135522487 [PRKCA] group (135522487 [PRKCA], 135539360 [PRKCA], 135554645 [PRKCA], 135529014 [PRKCB], 135537430 [PRKCB], 135520640 [PRKCG], 135521867 [PRKCG]) via Diacylglycerol.
  135539913 [ITPR1] group is linked to Calcium cation (relation type not given).
  135522487 [PRKCA] group is linked to Calcium cation (relation type not given).
  atp2b1a group (atp2b1a, atp2b2, 135504350 [ATP2B], 135528129 [ATP2B], 135539729 [ATP2B], 135540433 [ATP2B], 135541628 [ATP2B], 135556634 [ATP2B]) is linked to Calcium cation (relation type not given).
  adcy1a group (adcy1a, adcy8, adcy9a, 135512979 [ADCY1], 135558795 [ADCY1], 135549746 [ADCY2], 135551993 [ADCY2], 135519983 [ADCY3], 135522502 [ADCY3], 135550936 [ADCY7], 135557272 [ADCY7], si:ch211-132f19.7, 135530819 [ADCY9]) is linked to prkacba group (prkacba, 135512824 [PKA], 135533879 [PKA], 135555280 [PKA], 135558808 [PKA]) via 3',5'-Cyclic AMP.
  prkacba group inhibits 135557571 [PLN] by phosphorylation.
  135557571 [PLN] inhibits atp2a1l group (atp2a1l, si:dkey-28b4.8, 135507761 [ATP2A], 135514219 [ATP2A], 135518025 [ATP2A], 135539890 [ATP2A], 135544685 [ATP2A], 135548743 [ATP2A], 135551033 [ATP2A], 135556103 [ATP2A]).
  atp2a1l group is linked to Calcium cation (relation type not given).
  135510745 [STIM2] activates orai1b.
  orai1b is linked to Calcium cation (relation type not given).
  135545098 [SLN] inhibits atp2a1l group.
  The complex of 135513967 [VDAC3]/135517731 [VDAC3] + ppifa/135505267 [PPIF]/135518430 [PPIF] + slc25a4 group (slc25a4, 135507333 [SLC25A4S], 135526348 [SLC25A4S], si:dkey-251i10.1, 135549129 [SLC25A4S]) is linked to Calcium cation (relation type not given).
  135527784 [TNNC2] is linked to Calcium cation (relation type not given).
  cacna1fb group (cacna1fb, 135504214 [CACNA1F], 135528272 [CACNA1F], 135539711 [CACNA1S], 135541587 [CACNA1S]) is linked to Calcium cation (relation type not given).
  cacna1fb group activates 135513359 [RYR2]/135525907 [RYR3]/135557935 [RYR3].
  135513359 [RYR2]/135525907 [RYR3]/135557935 [RYR3] is linked to Calcium cation (relation type not given).
  cacna1bb/135518050 [CACNA1B] is linked to Calcium cation (relation type not given).
  135505195 [CACNA1G]/135536001 [CACNA1H]/135536274 [CACNA1I] is linked to Calcium cation (relation type not given).
  grin3a group (grin3a, p2rx2, p2rx3a, p2rx4a, p2rx7, 135524934 [GRIN2C], 135553326 [GRIN2D], 135517090 [GRIN3A], 135547325 [P2RX2], 135545202 [P2RX3], 135514228 [P2RX4], 135539811 [P2RX7]) is linked to Calcium cation (relation type not given).
  phkg2/phkg1a binds calml4b group (calml4b, calm2a, 135505819 [CALM], 135508031 [CALM], 135512429 [CALM], 135525702 [CALM], 135537717 [CALM], 135537719 [CALM], 135541627 [CALM], 135544317 [CALM], 135546100 [CALM], 135550426 [CALM], 135552574 [CALM], 135557915 [CALM]).
  calml4b group activates 135504816 [MYLK] group (135504816 [MYLK], 135504887 [MYLK], 135511492 [MYLK], 135519660 [MYLK], 135527445 [MYLK], 135547153 [MYLK], 135547470 [MYLK], 135554047 [MYLK], 135555710 [MYLK], 135556228 [MYLK], 135558806 [MYLK]), pde1ca group (pde1ca, pde1a, 135519259 [PDE1], 135533382 [PDE1], 135539107 [PDE1], 135558295 [PDE1]) and adcy8 group (adcy1a, adcy8, 135512979 [ADCY1], 135558795 [ADCY1], 135519983 [ADCY3], 135522502 [ADCY3], si:ch211-132f19.7).
  calml4b group is linked to Calcium cation (relation type not given).
  calml4b group binds nos1 group (nos1, 135513795 [NOS1], 135546576 [NOS2], 135553071 [NOS2]).
  ppp3cca group (ppp3cca, ppp3ca, ppp3r1a, 135510643 [PPP3C], 135513887 [PPP3C], 135516346 [PPP3C], 135517743 [PPP3C], 135526589 [PPP3C], 135544163 [PPP3C], 135545602 [PPP3C], 135548266 [PPP3C], 135522208 [PPP3R], 135523356 [PPP3R], 135539388 [PPP3R]) binds calml4b group.
  ppp3cca group activates nfatc4 group (nfatc4, 135520030 [NFATC1], 135522463 [NFATC1], 135550150 [NFATC1], 135552361 [NFATC1], 135504099 [NFATC2], 135528394 [NFATC2], 135541366 [NFATC2], 135509074 [NFATC3], 135524143 [NFATC3], 135551362 [NFATC3], 135556996 [NFATC3], 135559008 [NFATC4]) by dephosphorylation.
  camk1a group (camk1a, camk2b2, camk2a, camk2b1, 135508975 [CAMK1], 135514882 [CAMK1], 135515915 [CAMK1], 135524063 [CAMK1], 135527036 [CAMK1], 135528399 [CAMK1], 135540117 [CAMK1], 135541027 [CAMK1], 135542067 [CAMK1], 135505166 [CAMK2], 135510728 [CAMK2], 135510993 [CAMK2], 135512344 [CAMK2], 135513781 [CAMK2], 135516425 [CAMK2], 135523807 [CAMK2], 135535774 [CAMK2], 135536405 [CAMK2], 135544700 [CAMK2], 135550250 [CAMK2], 135512600 [CAMK4], 135517673 [CAMK4], 135524712 [CAMK4], 135548202 [CAMK4]) binds calml4b group.
  egf group (egf, tgfa, fgf2, fgf20a, fgf8a, fgf9, fgf20b, fgf3, fgf17, fgf7, fgf19, fgf21, vegfba, vegfd, ngfa, gdnfa, gdnfb, 135538888 [TGFA], 135535021 [PDGFA], 135554657 [PDGFA], 135528793 [PDGFB], 135526499 [PDGFC_D], 135545099 [PDGFC_D], 135545980 [PDGFC_D], 135551560 [PDGFC_D], 135526718 [FGF1], 135549240 [FGF1], 135526464 [FGF2], 135505096 [FGF], 135509015 [FGF], 135509016 [FGF], 135509137 [FGF], 135511651 [FGF], 135512760 [FGF], 135513479 [FGF], 135513515 [FGF], 135514263 [FGF], 135514554 [FGF], 135515307 [FGF], 135517767 [FGF], 135524186 [FGF], 135524252 [FGF], 135525227 [FGF], 135525228 [FGF], 135526280 [FGF], 135526390 [FGF], 135526469 [FGF], 135527145 [FGF], 135545060 [FGF], 135545140 [FGF], 135545951 [FGF], 135547920 [FGF], 135550469 [FGF], 135552928 [FGF], 135554174 [FGF], 135555138 [FGF], 135557413 [FGF], 135509136 [FGF23], 135514553 [FGF23], 135515308 [FGF23], 135524185 [FGF23], 135505885 [VEGFA], 135519977 [VEGFA], 135522509 [VEGFA], 135526606 [VEGFA], 135557675 [VEGFA], 135506976 [VEGFC_D], 135507601 [VEGFC_D], 135544103 [VEGFC_D], 135550245 [VEGFC_D], 135527496 [NGFB], 135527980 [NGFB], 135541154 [NGFB], 135509303 [HGF], 135515698 [HGF], 135524343 [HGF], 135540279 [MST1], 135547926 [GDNF]) activates erbb2 group (erbb2, pdgfra, fgfr1a, fgfr1b, fgfr3, fgfr4, kdr, ntrk3a, met, mst1rb, 135512202 [EGFR], 135517289 [EGFR], 135522879 [EGFR], 135558868 [EGFR], 135504029 [ERBB3], 135528470 [ERBB3], 135539974 [ERBB3], 135541927 [ERBB3], 135519282 [ERBB4], 135547567 [ERBB4], 135513010 [PDGFRA], 135526234 [PDGFRB], 135545741 [PDGFRB], 135550247 [PDGFRB], 135518115 [FGFR1], 135541255 [FGFR1], 135504727 [FGFR2], 135510771 [FGFR2], 135550736 [FGFR4], 135517236 [FLT1], 135526343 [FLT1], 135545846 [FLT1], 135526801 [FLT4], 135532646 [FLT4], 135545412 [FLT4], 135519679 [NTRK1], 135522284 [NTRK1], 135514336 [NTRK2], 135517671 [NTRK2], 135527326 [NTRK2], 135548208 [NTRK2], 135524526 [NTRK3], 135552290 [NTRK3], 135554572 [NTRK3], 135524119 [MET], 135540296 [MST1R], 135542151 [MST1R], 135542244 [MST1R], 135510834 [RET], 135512480 [RET]).
  erbb2 group activates plcg1/plcg2/135513120 [PLCG1].
  plcg1/plcg2/135513120 [PLCG1] is linked to 135539913 [ITPR1] group via D-myo-Inositol 1,4,5-trisphosphate.
  plcg1/plcg2/135513120 [PLCG1] is linked to 135522487 [PRKCA] group via Diacylglycerol.
  adra1ab group (adra1ab, adra1aa, hrh1, htr2aa, tacr2, lhcgr, ptger3, ptgfr, ltb4r2b, cysltr2b, grm5a, 135544639 [F2R], 135507472 [BDKRB2], 135557240 [BDKRB2], 135549144 [CHRM1], 135513544 [ADRA1A], 135543910 [ADRA1A], 135526200 [ADRA1B], 135549246 [ADRA1B], 135507806 [ADRA1D], 135533581 [HRH1], 135539313 [AGTR1], 135521115 [GRPR], 135547389 [GRPR], 135507808 [CXCR4], 135543803 [TACR1], 135515397 [TACR3], 135508738 [AVPR1A], 135516022 [AVPR1A], 135511865 [LHCGR], 135512543 [TBXA2R], 135524749 [TBXA2R], 135503643 [TRHR], 135525291 [TRHR], 135558220 [LTB4R2], 135548441 [CYSLTR2], 135549179 [CYSLTR2], 135546656 [GRM5]) activates 135517667 [GNAQ] group (135517667 [GNAQ], 135528021 [GNAQ], 135542674 [GNA11], 135556498 [GNA11]).
  135517667 [GNAQ] group activates 135505713 [PLCB] group (135505713 [PLCB], 135505715 [PLCB], 135508109 [PLCB], 135510249 [PLCB], 135516080 [PLCB], 135525773 [PLCB], 135525941 [PLCB], 135557796 [PLCB], 135557797 [PLCB]).
  135505713 [PLCB] group is linked to 135539913 [ITPR1] group via D-myo-Inositol 1,4,5-trisphosphate.
  135505713 [PLCB] group is linked to 135522487 [PRKCA] group via Diacylglycerol.
  135525502 [TRBV] activates plcg1/plcg2/135513120 [PLCG1].
  plce1 group (plce1, 135511161 [PLCE], 135512220 [PLCE], 135559409 [PLCE]) is linked to 135539913 [ITPR1] group via D-myo-Inositol 1,4,5-trisphosphate.
  plce1 group is linked to 135522487 [PRKCA] group via Diacylglycerol.
  plce1 group is linked to 3',5'-Cyclic AMP (relation type not given).
  135510382 [CASQ1] group (135510382 [CASQ1], 135516157 [CASQ1], 135519135 [CASQ2], 135543042 [CASQ2]) binds the complex of 135505628 [TRDN] + 135517292 [ASPH] group (135517292 [ASPH], 135517293 [ASPH], 135522882 [ASPH], 135558603 [ASPH]) + 135513359 [RYR2]/135525907 [RYR3]/135557935 [RYR3].
  135505673 [PTK2B]/135508504 [PTK2B]/135557983 [PTK2B] is linked to Calcium cation (relation type not given).
  135538707 [CD38]/135538711 [CD38] is linked to 135513359 [RYR2]/135525907 [RYR3]/135557935 [RYR3] via Cyclic ADP-ribose.
  135538707 [CD38]/135538711 [CD38] is linked to ATP and NADH (relation type not given).
  135538707 [CD38]/135538711 [CD38] is linked to tpcn1/135542442 [TPCN1] via Nicotinic acid adenine dinucleotide phosphate.
  tpcn1/135542442 [TPCN1] is linked to Calcium cation (relation type not given).
  135520667 [SPHK] group (135520667 [SPHK], 135521833 [SPHK], 135522773 [SPHK], 135539098 [SPHK], 135554339 [SPHK], 135555430 [SPHK]) is linked to Sphingosine 1-phosphate (relation type not given).
  1-Phosphatidyl-1D-myo-inositol 3,5-bisphosphate is linked to tpcn1/135542442 [TPCN1] and mcoln2/135554286 [MCOLN1] (relation type not given).
  mcoln2/135554286 [MCOLN1] is linked to Calcium cation (relation type not given).
  itpkb group (itpkb, 135505948 [ITPK], 135508373 [ITPK], 135526024 [ITPK], 135546079 [ITPK], 135548443 [ITPK], 135550548 [ITPK], 135552546 [ITPK]) is linked to Calcium cation (relation type not given).

Genes:
  135517292: aspartyl/asparaginyl beta-hydroxylase-like isoform X1 [K00476; EC 1.14.11.16]
  135517293: LOW QUALITY PROTEIN: calponin homology domain-containing protein DDB_G0272472-like [K00476; EC 1.14.11.16]
  135522882: aspartyl/asparaginyl beta-hydroxylase-like isoform X1 [K00476; EC 1.14.11.16]
  135558603: aspartyl/asparaginyl beta-hydroxylase-like isoform X1 [K00476; EC 1.14.11.16]
  phkg2 (135504932): (RefSeq) phosphorylase b kinase gamma catalytic chain, liver/testis isoform [K00871; EC 2.7.11.19]
  phkg1a (135552884): (RefSeq) phosphorylase kinase, gamma 1a (muscle) [K00871; EC 2.7.11.19]
  135504816: myosin light chain kinase, smooth muscle-like [K00907; EC 2.7.11.18]
  135504887: myosin light chain kinase 3-like [K00907; EC 2.7.11.18]
  135511492: myosin light chain kinase 3-like [K00907; EC 2.7.11.18]
  135519660: myosin light chain kinase, smooth muscle-like isoform X1 [K00907; EC 2.7.11.18]
  135527445: myosin light chain kinase 2, skeletal/cardiac muscle-like [K00907; EC 2.7.11.18]
  135547153: myosin light chain kinase, smooth muscle-like isoform X1 [K00907; EC 2.7.11.18]
  135547470: myosin light chain kinase 3-like isoform X1 [K00907; EC 2.7.11.18]
  135554047: myosin light chain kinase, smooth muscle-like [K00907; EC 2.7.11.18]
  135555710: myosin light chain kinase, smooth muscle-like isoform X1 [K00907; EC 2.7.11.18]
  135556228: myosin light chain kinase 2, skeletal/cardiac muscle-like [K00907; EC 2.7.11.18]
  135558806: myosin light chain kinase 2, skeletal/cardiac muscle-like [K00907; EC 2.7.11.18]
  135505948: inositol-trisphosphate 3-kinase B-like [K00911; EC 2.7.1.127]
  135508373: inositol-trisphosphate 3-kinase A-like [K00911; EC 2.7.1.127]
  135526024: inositol-trisphosphate 3-kinase A-like [K00911; EC 2.7.1.127]
  135546079: inositol-trisphosphate 3-kinase A-like isoform X1 [K00911; EC 2.7.1.127]
  135548443: inositol-trisphosphate 3-kinase C-like isoform X1 [K00911; EC 2.7.1.127]
  135550548: inositol-trisphosphate 3-kinase C-like isoform X1 [K00911; EC 2.7.1.127]
  135552546: inositol-trisphosphate 3-kinase C-like [K00911; EC 2.7.1.127]
  itpkb (135557619): (RefSeq) inositol-trisphosphate 3-kinase B [K00911; EC 2.7.1.127]
  135513120: 1-phosphatidylinositol 4,5-bisphosphate phosphodiesterase gamma-1-like [K01116; EC 3.1.4.11]
  plcg1 (135527876): (RefSeq) 1-phosphatidylinositol 4,5-bisphosphate phosphodiesterase gamma-1 isoform X1 [K01116; EC 3.1.4.11]
  135538707: ADP-ribosyl cyclase/cyclic ADP-ribose hydrolase 1 [K01242; EC 3.2.2.6, 2.4.99.20]
  135538711: ADP-ribosyl cyclase/cyclic ADP-ribose hydrolase 1-like [K01242; EC 3.2.2.6, 2.4.99.20]
  135505819: calmodulin [K02183]
  135508031: calmodulin [K02183]
  calml4b (135509652): calmodulin-like protein 4 [K02183]
  calm2a (135510885): calmodulin 2a (phosphorylase kinase, delta) [K02183]
  135512429: calmodulin [K02183]
  135525702: calmodulin [K02183]
  135537717: calmodulin [K02183]
  135537719: calmodulin [K02183]
  135541627: calmodulin [K02183]
  135544317: calmodulin [K02183]
  135546100: calmodulin [K02183]
  135550426: calmodulin [K02183]
  135552574: calmodulin [K02183]
  135557915: calmodulin [K02183]
  135527496: nerve growth factor-like isoform X1 [K02582]
  135527980: nerve growth factor-like [K02582]
  135541154: nerve growth factor-like [K02582]
  ngfa (135559443): (RefSeq) neurotrophin-7 [K02582]
  135522487: protein kinase C alpha type-like [K02677; EC 2.7.11.13]
  135539360: protein kinase C alpha type [K02677; EC 2.7.11.13]
  135554645: protein kinase C alpha type-like [K02677; EC 2.7.11.13]
  135519679: high affinity nerve growth factor receptor-like [K03176; EC 2.7.10.1]
  135522284: high affinity nerve growth factor receptor-like isoform X1 [K03176; EC 2.7.10.1]
  135544639: proteinase-activated receptor 1-like [K03914]
  135507472: B2 bradykinin receptor-like [K03916]
  135557240: B2 bradykinin receptor-like [K03916]
  135549144: muscarinic acetylcholine receptor M1 [K04129]
  135508244: muscarinic acetylcholine receptor M5-like [K04133]
  135532319: muscarinic acetylcholine receptor M5-like [K04133]
  135513544: adrenergic receptor alpha-1A [K04135]
  adra1ab (135518628): adrenergic receptor alpha-1A [K04135]
  135543910: adrenergic receptor alpha-1A [K04135]
  adra1aa (135550418): adrenergic receptor alpha-1A [K04135]
  135526200: alpha-1A adrenergic receptor-like isoform X1 [K04136]
  135549246: alpha-1A adrenergic receptor-like [K04136]
  135507806: alpha-1D adrenergic receptor-like [K04137]
  135551003: beta-2 adrenergic receptor-like [K04142]
  135533581: histamine receptor H1 [K04149]
  hrh1 (135541305): histamine receptor H1 [K04149]
  135549166: histamine H2 receptor-like [K04150]
  htr2aa (135519233): 5-hydroxytryptamine receptor 2A [K04157]
  135504340: 5-hydroxytryptamine receptor 6-like [K04162]
  135525094: 5-hydroxytryptamine receptor 7-like [K04163]
  135539313: angiotensin II receptor type 1 [K04166]
  135521115: gastrin-releasing peptide receptor-like [K04169]
  135547389: gastrin-releasing peptide receptor-like [K04169]
  135507808: C-X-C chemokine receptor type 4-like [K04189]
  135543803: substance-P receptor-like [K04222]
  tacr2 (135512122): tachykinin receptor 2 [K04223]
  135515397: neuromedin-K receptor-like [K04224]
  135508738: arg8-vasotocin receptor-like [K04226]
  135516022: arg8-vasotocin receptor-like isoform X1 [K04226]
  135511865: LOW QUALITY PROTEIN: lutropin-choriogonadotropic hormone receptor-like [K04248]
  lhcgr (135523519): lutropin-choriogonadotropic hormone receptor isoform X1 [K04248]
  ptger3 (135557143): prostaglandin E receptor 3 [K04260]
  ptgfr (135525048): prostaglandin F receptor [K04262]
  135512543: thromboxane A2 receptor-like [K04264]
  135524749: thromboxane A2 receptor-like [K04264]
  135514224: adenosine receptor A2b-like [K04266]
  135518030: adenosine receptor A2b-like [K04266]
  135523020: adenosine receptor A1-like [K04266]
  135539856: adenosine receptor A2b-like [K04266]
  135544682: adenosine receptor A2b-like [K04266]
  135550703: adenosine receptor A2b-like [K04267]
  135503643: thyrotropin-releasing hormone receptor-like [K04282]
  135525291: thyrotropin-releasing hormone receptor-like [K04282]
  ltb4r2b (135511695): leukotriene B4 receptor 2 [K04297]
  135558220: leukotriene B4 receptor 2 [K04297]
  135548441: cysteinyl leukotriene receptor 2 [K04323]
  135549179: cysteinyl leukotriene receptor 2 [K04323]
  cysltr2b (135551584): cysteinyl leukotriene receptor 2 [K04323]
  135512824: cAMP-dependent protein kinase catalytic subunit beta [K04345; EC 2.7.11.11]
  135533879: cAMP-dependent protein kinase catalytic subunit alpha [K04345; EC 2.7.11.11]
  135555280: cAMP-dependent protein kinase catalytic subunit alpha [K04345; EC 2.7.11.11]
  prkacba (135557349): (RefSeq) protein kinase, cAMP-dependent, catalytic, beta a isoform X1 [K04345; EC 2.7.11.11]
  135558808: cAMP-dependent protein kinase catalytic subunit beta-like [K04345; EC 2.7.11.11]
  135510643: protein phosphatase 3 catalytic subunit alpha-like isoform X1 [K04348; EC 3.1.3.16]
  135513887: serine/threonine-protein phosphatase 2B catalytic subunit gamma isoform-like isoform X1 [K04348; EC 3.1.3.16]
  135516346: protein phosphatase 3 catalytic subunit alpha isoform X1 [K04348; EC 3.1.3.16]
  135517743: serine/threonine-protein phosphatase 2B catalytic subunit gamma isoform-like isoform X1 [K04348; EC 3.1.3.16]
  135526589: protein phosphatase 3 catalytic subunit alpha-like isoform X1 [K04348; EC 3.1.3.16]
  ppp3cca (135543917): protein phosphatase 3, catalytic subunit, gamma isozyme, a isoform X1 [K04348; EC 3.1.3.16]
  135544163: protein phosphatase 3 catalytic subunit alpha-like [K04348; EC 3.1.3.16]
  135545602: protein phosphatase 3 catalytic subunit alpha-like isoform X1 [K04348; EC 3.1.3.16]
  135548266: serine/threonine-protein phosphatase 2B catalytic subunit gamma isoform-like isoform X1 [K04348; EC 3.1.3.16]
  ppp3ca (135550307): serine/threonine-protein phosphatase 2B catalytic subunit alpha isoform isoform X1 [K04348; EC 3.1.3.16]
  egf (135545214): (RefSeq) pro-epidermal growth factor [K04357]
  135505096: fibroblast growth factor 4B-like [K04358]
  fgf20a (135506544): (RefSeq) fibroblast growth factor 20a [K04358]
  135509015: fibroblast growth factor 3-like [K04358]
  135509016: fibroblast growth factor 4B-like [K04358]
  135509137: fibroblast growth factor 6-like [K04358]
  fgf8a (135510946): (RefSeq) fibroblast growth factor 8 isoform X1 [K04358]
  135511651: fibroblast growth factor 8-like [K04358]
  135512760: fibroblast growth factor 10-like [K04358]
  135513479: fibroblast growth factor 5-like [K04358]
  135513515: fibroblast growth factor 10-like [K04358]
  135514263: fibroblast growth factor 17-like [K04358]
  135514554: fibroblast growth factor 4B-like [K04358]
  135515307: fibroblast growth factor 4B-like [K04358]
  135517767: fibroblast growth factor 10-like [K04358]
  fgf9 (135521162): (RefSeq) fibroblast growth factor 4A [K04358]
  135524186: fibroblast growth factor 6-like [K04358]
  135524252: fibroblast growth factor 8b-like [K04358]
  135525227: fibroblast growth factor 3-like [K04358]
  135525228: fibroblast growth factor 4B-like [K04358]
  135526280: fibroblast growth factor 18-like isoform X1 [K04358]
  135526390: fibroblast growth factor 8b-like [K04358]
  135526469: fibroblast growth factor 18-like [K04358]
  135527145: fibroblast growth factor 16-like [K04358]
  135545060: fibroblast growth factor 5-like [K04358]
  135545140: fibroblast growth factor 16 [K04358]
  fgf20b (135545172): (RefSeq) fibroblast growth factor 20b [K04358]
  135545951: fibroblast growth factor 18-like isoform X1 [K04358]
  fgf3 (135547171): (RefSeq) fibroblast growth factor 3 [K04358]
  135547920: fibroblast growth factor 10-like [K04358]
  fgf17 (135548717): (RefSeq) fibroblast growth factor 17 [K04358]
  135550469: fibroblast growth factor 18-like [K04358]
  135552928: fibroblast growth factor 10-like [K04358]
  fgf7 (135553745): (RefSeq) fibroblast growth factor 7 [K04358]
  135554174: fibroblast growth factor 3-like [K04358]
  135555138: fibroblast growth factor 10-like [K04358]
  135557413: fibroblast growth factor 4B-like [K04358]
  135535021: platelet-derived growth factor subunit A-like [K04359]
  135554657: platelet-derived growth factor subunit A-like [K04359]
  135514336: BDNF/NT-3 growth factors receptor-like isoform X1 [K04360; EC 2.7.10.1]
  135517671: BDNF/NT-3 growth factors receptor-like [K04360; EC 2.7.10.1]
  135527326: BDNF/NT-3 growth factors receptor-like [K04360; EC 2.7.10.1]
  135548208: BDNF/NT-3 growth factors receptor-like [K04360; EC 2.7.10.1]
  135512202: epidermal growth factor receptor-like isoform X1 [K04361; EC 2.7.10.1]
  135517289: melanoma receptor tyrosine-protein kinase-like [K04361; EC 2.7.10.1]
  135522879: melanoma receptor tyrosine-protein kinase-like [K04361; EC 2.7.10.1]
  135558868: epidermal growth factor receptor-like [K04361; EC 2.7.10.1]
  fgfr1a (135514133): (RefSeq) fibroblast growth factor receptor 1-A isoform X1 [K04362; EC 2.7.10.1]
  135518115: fibroblast growth factor receptor 1-A-like isoform X1 [K04362; EC 2.7.10.1]
  135541255: fibroblast growth factor receptor 1-A-like isoform X1 [K04362; EC 2.7.10.1]
  fgfr1b (135544613): (RefSeq) fibroblast growth factor receptor 1b [K04362; EC 2.7.10.1]
  135513010: platelet-derived growth factor receptor alpha-like [K04363; EC 2.7.10.1]
  pdgfra (135556309): (RefSeq) platelet-derived growth factor receptor alpha [K04363; EC 2.7.10.1]
  135520030: nuclear factor of activated T-cells, cytoplasmic 1 [K04446]
  135522463: nuclear factor of activated T-cells, cytoplasmic 1 [K04446]
  135550150: nuclear factor of activated T-cells, cytoplasmic 1 [K04446]
  135552361: nuclear factor of activated T-cells, cytoplasmic 1 [K04446]
  135505166: calcium/calmodulin-dependent protein kinase type II subunit gamma-like isoform X1 [K04515; EC 2.7.11.17]
  135510728: calcium/calmodulin-dependent protein kinase type II delta 1 chain isoform X1 [K04515; EC 2.7.11.17]

This pathway is Calcium signaling pathway - Oncorhynchus masou masou (cherry salmon).
KEGG pathway omm04020
Class: Environmental Information Processing > Signal transduction

Ca2+ that enters the cell from the outside is a principal source of signal Ca2+. Entry of Ca2+ is driven by the presence of a large electrochemical gradient across the plasma membrane. Cells use this external source of signal Ca2+ by activating various entry channels with widely different properties. The voltage-operated channels (VOCs) are found in excitable cells and generate the rapid Ca2+ fluxes that control fast cellular processes. There are many other Ca2+-entry channels, such as the receptor-operated channels (ROCs), for example the NMDA (N-methyl-D-aspartate) receptors (NMDARs) that respond to glutamate. There also are second-messenger-operated channels (SMOCs) and store-operated channels (SOCs). The other principal source of Ca2+ for signalling is the internal stores that are located primarily in the endoplasmic/sarcoplasmic reticulum (ER/SR), in which inositol-1,4,5-trisphosphate receptors (IP3Rs) or ryanodine receptors (RYRs) regulate the release of Ca2+. The principal activator of these channels is Ca2+ itself and this process of Ca2+-induced Ca2+ release is central to the mechanism of Ca2+ signalling. Various second messengers or modulators also control the release of Ca2+. IP3, which is generated by pathways using different isoforms of phospholipase C (PLCbeta, delta, epsilon, gamma and zeta), regulates the IP3Rs. Cyclic ADP-ribose (cADPR) releases Ca2+ via RYRs. Nicotinic acid adenine dinucleotide phosphate (NAADP) may activate a distinct Ca2+ release mechanism on separate acidic Ca2+ stores. Ca2+ release via the NAADP-sensitive mechanism may also feedback onto either RYRs or IP3Rs. cADPR and NAADP are generated by CD38. This enzyme might be sensitive to the cellular metabolism, as ATP and NADH inhibit it. The influx of Ca2+ from the environment or release from internal stores causes a very rapid and dramatic increase in cytoplasmic calcium concentration, which has been widely exploited for signal transduction. Some proteins, such as troponin C (TnC) involved in muscle contraction, directly bind to and sense Ca2+. However, in other cases Ca2+ is sensed through intermediate calcium sensors such as calmodulin (CALM).
